# Propanoate metabolism - Prevotella jejuni
KEGG pathway pje00640
Organism: Prevotella jejuni (Prokaryotes > Bacteria > Bacteroidota > Prevotella)
Derived from the reference map by orthology, which does not show that the pathway is active here.
Class: Metabolism > Carbohydrate metabolism

[Reactions]
  Propanoyl-CoA <=> Propionyladenylate. Propionyladenylate + CoA <=> AMP + Propanoyl-CoA (R00926, EC 6.2.1.1). Catalysed by acetyl-CoA synthetase: CRM71_07095.
  Propionyladenylate <=> Propanoate. ATP + Propanoate <=> Diphosphate + Propionyladenylate (R01354, EC 6.2.1.1). Catalysed by acetyl-CoA synthetase: CRM71_07095.
  Propanoyl phosphate <=> Propanoyl-CoA. Propanoyl-CoA + Orthophosphate <=> Propanoyl phosphate + CoA (R00921, EC 2.3.1.8). Catalysed by phosphate acetyltransferase: pta (CRM71_07170).
  2-Oxobutanoate <=> Propanoyl-CoA. 2-Oxobutanoate + CoA <=> Propanoyl-CoA + Formate (R06987, EC 2.3.1.54). Catalysed by formate C-acetyltransferase: pflB (CRM71_07115).
  Enzyme N6-(dihydrolipoyl)lysine => Enzyme N6-(lipoyl)lysine. Enzyme N6-(dihydrolipoyl)lysine + NAD+ <=> Enzyme N6-(lipoyl)lysine + NADH + H+ (R07618, EC 1.8.1.4). Catalysed by dihydrolipoyl dehydrogenase: lpdA (CRM71_10225).
  Propanoate <=> Propanoyl phosphate. ATP + Propanoate <=> ADP + Propanoyl phosphate (R01353, EC 2.7.2.1). Catalysed by acetate kinase: CRM71_07175.
  Succinate <=> Succinyl-CoA. ATP + Succinate + CoA <=> ADP + Orthophosphate + Succinyl-CoA (R00405, EC 6.2.1.5). Catalysed by succinyl-CoA synthetase alpha subunit: CRM71_03860; succinyl-CoA synthetase beta subunit: CRM71_03865.
